Pathway: Peroxisome - Sphingobium indicum UT26S
KEGG pathway sjp04146
Organism: Sphingobium indicum UT26S (Prokaryotes > Bacteria > Alphaproteobacteria > Sphingobium)
Derived from the reference map by orthology, which does not show that the pathway is active here.
Class: Cellular Processes > Transport and catabolism

## Genes
- SJA_C2-03980: putative L-carnitine dehydratase [K01796; EC 5.1.99.4]
- SJA_C1-01470: 4-coumarate-CoA ligase [K01897; EC 6.2.1.3]
- fadD (SJA_C1-03260): long-chain fatty-acid-CoA ligase [K01897; EC 6.2.1.3]
- fadD (SJA_C1-12520): long-chain fatty-acid-CoA ligase [K01897; EC 6.2.1.3]
- SJA_C2-03570: putative AMP-dependent acyl-CoA synthetase [K01897; EC 6.2.1.3]
- nudC (SJA_C1-00850): NADH pyrophosphatase [K03426; EC 3.6.1.22]
- icd (SJA_C1-24210): isocitrate dehydrogenase [K00031; EC 1.1.1.42]
- sodC (SJA_C1-12420): Cu/Zn superoxide dismutase [K04565; EC 1.15.1.1]
- sodA (SJA_C1-27550): superoxide dismutase [K04564; EC 1.15.1.1]
